Organism: Tarenaya hassleriana
Source: MapMan bin assignment (PLAZA 5.0)

Genes assigned to this bin (1):
- THA.LOC104806651

MapMan bin: Cell cycle organisation > mitosis and meiosis > sister chromatid separation > spindle assembly checkpoint machinery > checkpoint protein (MAD1)
Identifier: 13.3.4.5.3
Parent bin: Cell cycle organisation > mitosis and meiosis > sister chromatid separation > spindle assembly checkpoint machinery
